brassinosteroid biosynthesis II

Organism: Musa acuminata
Source: BananaCyc enzyme list, placed on PMN pathways by enzyme name (computationally predicted pathway/genome database)

Reaction steps:
1. campesterol => campest-4-en-3β-ol (EC 5.3.3.1; RXN-709)
   no enzyme is linked to this step in the database
2. campest-4-en-3β-ol + NAD+ => campest-4-en-3-one + NADH + H+ (EC 1.1.1.357; RXN-710)
   no enzyme is linked to this step in the database
3. H+ + campest-4-en-3-one + dioxygen + NADPH => (22α)-hydroxy-campest-4-en-3-one + H2O + NADP+ (EC 1.14.13; RXN-4231)
   enzyme: campest-4-en-3-one hydroxylase, encoded by MA07_G28370, MA04_G09150, MA04_G10740, MA08_G27070, MA08_G27090, MA05_G04020
4. H+ + campesterol + dioxygen + NADPH => (22α)-hydroxy-campesterol + H2O + NADP+ (EC 1.14.13; RXN-4225)
   enzyme: campesterol,NADPH:oxygen oxidoreductase, encoded by MA07_G28370, MA04_G09150, MA04_G10740, MA08_G27070, MA08_G27090, MA05_G04020
5. (22α)-hydroxy-campesterol + an oxidized electron carrier => (22α)-hydroxy-campest-4-en-3-one + a reduced two electron carrier (EC 1.1.99; RXN-4226)
   no enzyme is linked to this step in the database
6. H+ + (22α)-hydroxy-campest-4-en-3-one + NADPH => (22S,24R)-22-hydroxy-5α-ergostan-3-one + NADP+ (EC 1.3.1; RXN-4229)
   no enzyme is linked to this step in the database
   follows step 3
7. H+ + campest-4-en-3-one + NADPH => (5α)-campestan-3-one + NADP+ (EC 1.3.1; RXN-711)
   no enzyme is linked to this step in the database
   follows step 2
8. H+ + (5α)-campestan-3-one + dioxygen + NADPH => (22S,24R)-22-hydroxy-5α-ergostan-3-one + H2O + NADP+ (EC 1.14.13; RXN-4230)
   no enzyme is linked to this step in the database
9. (22S,24R)-22-hydroxy-5α-ergostan-3-one + a reduced two electron carrier => 6-deoxocathasterone + an oxidized electron carrier (EC 1.1; RXN-4228)
   no enzyme is linked to this step in the database
   follows step 6
10. (5α)-campestan-3-one + a reduced two electron carrier => campestanol + an oxidized electron carrier (EC 1.1; RXN-712)
   no enzyme is linked to this step in the database
   follows step 7
11. H+ + campestanol + dioxygen + NADPH => 6-deoxocathasterone + H2O + NADP+ (EC 1.14.13; RXN-773)
   enzyme: campestanol hydroxylase, encoded by MA07_G28370, MA04_G09150, MA04_G10740, MA08_G27070, MA08_G27090, MA05_G04020
12. 6-deoxocathasterone + dioxygen + a reduced two electron carrier => 6-deoxoteasterone + H2O + an oxidized electron carrier (EC 1.14.99; RXN-774)
   enzyme: 6-deoxocathasterone hydroxylase, encoded by MA08_G00180, MA03_G08780
   follows step 9
13. 6-deoxoteasterone + an oxidized electron carrier => 3-dehydro-6-deoxoteasterone + a reduced two electron carrier (EC 1.1; RXN-775)
   no enzyme is linked to this step in the database
14. (22S,24R)-22-hydroxy-5α-ergostan-3-one + dioxygen + NADPH + H+ => 3-dehydro-6-deoxoteasterone + NADP+ + H2O (EC 1.14.13.112; RXN-11101)
   enzyme: (22S)-22-hydroxy-5alpha-campestan-3-one C-23 hydroxylase, encoded by MA09_G29370, MA10_G27460, MA07_G09470, MA02_G18520, MA08_G32150
   follows step 6
15. H+ + (22α)-hydroxy-campest-4-en-3-one + NADPH + dioxygen => (22R,23R)-22,23-dihydroxy-campest-4-en-3-one + NADP+ + H2O (EC 1.14.13; RXN-11530)
   enzyme: (22S)-22-hydroxy-campest-4-en-3-one C-23 hydroxylase, encoded by MA09_G29370, MA10_G27460, MA07_G09470, MA02_G18520, MA08_G32150
   follows step 5
16. H+ + (22α)-hydroxy-campesterol + NADPH + dioxygen => (22R,23R)-22,23-dihydroxycampesterol + NADP+ + H2O (EC 1.14.13; RXN-11529)
   enzyme: (22S)-22-hydroxy-campesterol C-23 hydroxylase, encoded by MA09_G29370, MA10_G27460, MA07_G09470, MA02_G18520, MA08_G32150
   follows step 4
17. (22R,23R)-22,23-dihydroxycampesterol + an oxidized electron carrier => (22R,23R)-22,23-dihydroxy-campest-4-en-3-one + a reduced two electron carrier (EC 1.1.99; RXN-11533)
   no enzyme is linked to this step in the database
18. (22R,23R)-22,23-dihydroxy-campest-4-en-3-one + a reduced two electron carrier => 3-dehydro-6-deoxoteasterone + an oxidized electron carrier (EC 1.1; RXN-11534)
   no enzyme is linked to this step in the database
   follows step 15
19. 3-dehydro-6-deoxoteasterone + a reduced two electron carrier => 6-deoxotyphasterol + an oxidized electron carrier (EC 1.1; RXN-776)
   no enzyme is linked to this step in the database
   follows step 14, 13
20. a reduced two electron carrier + (22S,24R)-22-hydroxy-5α-ergostan-3-one => 3-epi-6-deoxocathasterone + an oxidized electron carrier (EC 1.1.99; RXN-11532)
   no enzyme is linked to this step in the database
   follows step 6
21. H+ + 3-epi-6-deoxocathasterone + NADPH + dioxygen => 6-deoxotyphasterol + NADP+ + H2O (EC 1.14.13; RXN-11531)
   enzyme: 3-epi-6-deoxocathasterone C-23 hydroxylase, encoded by MA09_G29370, MA10_G27460, MA07_G09470, MA02_G18520, MA08_G32150

Genes (13): MA07_G28370, MA04_G09150, MA04_G10740, MA08_G27070, MA08_G27090, MA05_G04020, MA08_G00180, MA03_G08780, MA09_G29370, MA10_G27460, MA07_G09470, MA02_G18520, MA08_G32150

Identifier: PWY-2582
Synonyms: brassinosteroid biosynthesis - C-22 oxidation branch
Pathway class: Brassinosteroid Biosynthesis
Part of: superpathway of C28 brassinosteroid biosynthesis
Linked pathways: 6-deoxotyphasterol -> brassinosteroid biosynthesis I
Evidence in the reference record: experimental
References: PMID 10377996, 12376657, 17138693

Summary (from the reference record of this pathway):
Brassinosteroids are steroidal hormones that regulate the growth and development of plants. Brassinosteroids are C27, C28 and C29 steroids depending on their C-24 alkyl substituents. More than 50 free, naturally occurring brassinosteroids have been identified in plants, of which brassinolide (BL) is the most biologically active C28, and together with its C28 congeners, is distributed widely in the plant kingdom [PMID 15012241]. The biosynthesis pathway of brassinolide was initially elucidated using cultured Catharanthus roseus cells. Extensive metabolic studies suggested parallel-branched brassinolide pathways, namely the early and late C-6 oxidation pathways [PMID 14502988]. It has been proposed that the late C-6 oxidation pathway plays a predominant role in the light, whereas the early C-6 oxidation pathway is dominant in the dark (see brassinosteroid biosynthesis I) [PMID 10982435]. Recent studies suggest that there is a crosstalk between these parallel pathways, implying that they are not totally autonomous. The operation of an early C-22 oxidation branch of the brassinosteroid biosynthetic pathway has also been demonstrated [PMID 12376657]. The existence of this alternative biosynthesis branch has been postulated from the study of the Arabidopsis thaliana sax1 and det2 mutants. This novel bypass pathway is composed of C22-hydroxylated compounds. The sax1 phenotype could be rescued by application of synthetic 22α-hydroxy-campest-4-en-3-one and 22α-hydroxy-5α-campestan-3-one. These compounds have since been detected in planta [PMID 12376657, 11489171]. This C22α-hydroxy pathway seems to be active in the dark as, under those conditions, its compounds can also phenotypically restore dwf4 and det2 [PMID 10377996]. The Arabidopsis DWF4 which encodes a CYP90B1 monooxygenase was subsequently cloned. In vitro kinetic analysis showed that the Km value for campesterol was 9 times lower than that for campestanol, and that the catalytic efficiency (Kcat/Km) for campesterol was 325 times higher than that for campestanol [PMID 16460510]. In Arabidopsis seedlings, the concentration of campesterol was found to be 58 times higher than that of campestanol. Taken together it suggests that campesterol is the major substrate of CYP90B1 and that the C-22 hydroxylation branch is the main route of brassinosteroid biosynthesis in plants (at least in Arabidopsis) [PMID 16460510]. Additional shortcuts by C-23 hydroxylation have also been detected recently [PMID 17138693].
